Organism: Salipiger mucosus DSM 16094. Proteins placed by automatic annotation (unreviewed entries).

Sub-pathway: 5-aminolevulinate from glycine
Step 1 of 1: 5-aminolevulinate synthase (EC 2.3.1.37). Genes: Salmuc_00124 (S9Q8Q4), Salmuc_03713 (S9QKS4)
  succinyl-CoA + glycine + H(+) = 5-aminolevulinate + CO2 + CoA [RHEA:12921]

Sub-pathway: coproporphyrinogen-III from 5-aminolevulinate
Step 1 of 4: porphobilinogen synthase (EC 4.2.1.24). Genes: Salmuc_00673 (S9Q3X7)
  2 5-aminolevulinate = porphobilinogen + 2 H2O + H(+) [RHEA:24064]
Step 2 of 4: hydroxymethylbilane synthase (EC 2.5.1.61). Genes: hemC (Salmuc_05378, S9RC89)
  4 porphobilinogen + H2O = hydroxymethylbilane + 4 NH4(+) [RHEA:13185]
Step 4 of 4: uroporphyrinogen decarboxylase (EC 4.1.1.37). Genes: hemE (Salmuc_05377, S9RP16)
  uroporphyrinogen III + 4 H(+) = coproporphyrinogen III + 4 CO2 [RHEA:19865]

Sub-pathway: protoporphyrinogen-IX from coproporphyrinogen-III (AdoMet route)
Step 1 of 1: coproporphyrinogen dehydrogenase (EC 1.3.98.3). Genes: Salmuc_00090 (S9Q6I4), Salmuc_04829 (S9R0W3)
  coproporphyrinogen III + 2 S-adenosyl-L-methionine = protoporphyrinogen IX + 2 5'-deoxyadenosine + 2 L-methionine + 2 CO2 [RHEA:15425]

Pathway: protoporphyrin-IX biosynthesis (porphyrin-containing compound metabolism) in Salipiger mucosus DSM 16094.
